# Vesicle trafficking > post-Golgi trafficking > vesicle tethering > TRAPP-II complex-specific components > component TRAPPC13

Organism: Musa acuminata
Source: MapMan bin assignment (PLAZA 5.0)

Genes assigned to this bin (1):
- Ma04_g21550

Identifier: 22.3.4.6.4
Parent bin: Vesicle trafficking > post-Golgi trafficking > vesicle tethering > TRAPP-II complex-specific components
